# Polyamine metabolism > polyamine conjugation > polyamine N-acetyltransferase (NATA)

Organism: Gossypium hirsutum
Source: MapMan bin assignment (PLAZA 5.0)

Genes assigned to this bin (2):
- Gohir.A05G296300
- Gohir.D05G296200

Identifier: 8.4.3
Parent bin: Polyamine metabolism > polyamine conjugation
